Regulon: SapurV1A.0705s0080 targets (part 1 of 2)
Species: Salix purpurea
Database: PlantRegMap
Method: promoter scan with the factor's binding motif, no further support

Genes with the motif in their promoter (2517):
SapurV1A.0754s0130, SapurV1A.1412s0070, SapurV1A.1173s0020, SapurV1A.1290s0030, SapurV1A.0072s0440, SapurV1A.4236s0010, SapurV1A.0034s0680, SapurV1A.0092s0510, SapurV1A.1285s0070, SapurV1A.0829s0080, SapurV1A.8970s0010, SapurV1A.0007s0810, SapurV1A.0216s0280, SapurV1A.0016s0420, SapurV1A.0332s0130, SapurV1A.0392s0170, SapurV1A.1338s0040, SapurV1A.0377s0050, SapurV1A.0010s0210, SapurV1A.0076s0320, SapurV1A.0737s0050, SapurV1A.0173s0140, SapurV1A.0885s0030, SapurV1A.2897s0020, SapurV1A.0577s0260,
SapurV1A.0388s0210, SapurV1A.2641s0010, SapurV1A.0263s0330, SapurV1A.0610s0080, SapurV1A.0641s0140, SapurV1A.4864s0020, SapurV1A.0004s0580, SapurV1A.1089s0050, SapurV1A.0019s1140, SapurV1A.0135s0460, SapurV1A.0032s0330, SapurV1A.1124s0100, SapurV1A.1535s0050, SapurV1A.0620s0040, SapurV1A.1999s0010, SapurV1A.0534s0290, SapurV1A.0001s1240, SapurV1A.0451s0040, SapurV1A.0123s0160, SapurV1A.0080s0140, SapurV1A.0147s0040, SapurV1A.0196s0200, SapurV1A.0478s0010, SapurV1A.0023s0200, SapurV1A.0312s0230,
SapurV1A.1009s0090, SapurV1A.0184s0430, SapurV1A.0449s0290, SapurV1A.2368s0040, SapurV1A.0657s0150, SapurV1A.0002s0270, SapurV1A.0967s0020, SapurV1A.0643s0200, SapurV1A.0436s0030, SapurV1A.0228s0260, SapurV1A.0085s0040, SapurV1A.1315s0030, SapurV1A.2968s0010, SapurV1A.0294s0080, SapurV1A.2613s0020, SapurV1A.0191s0040, SapurV1A.0327s0100, SapurV1A.0953s0030, SapurV1A.0078s0410, SapurV1A.0150s0140, SapurV1A.1952s0030, SapurV1A.0782s0060, SapurV1A.6102s0010, SapurV1A.0108s0330, SapurV1A.0346s0050,
SapurV1A.0126s0310, SapurV1A.0949s0070, SapurV1A.0486s0130, SapurV1A.1930s0010, SapurV1A.0840s0040, SapurV1A.1729s0050, SapurV1A.0418s0270, SapurV1A.0174s0220, SapurV1A.0063s0240, SapurV1A.1995s0020, SapurV1A.1458s0010, SapurV1A.1723s0030, SapurV1A.0388s0220, SapurV1A.0659s0130, SapurV1A.0346s0100, SapurV1A.3235s0010, SapurV1A.0084s0470, SapurV1A.0216s0360, SapurV1A.0787s0110, SapurV1A.0471s0040, SapurV1A.0040s0210, SapurV1A.0261s0030, SapurV1A.0923s0080, SapurV1A.1491s0050, SapurV1A.0045s0760,
SapurV1A.0278s0290, SapurV1A.2118s0050, SapurV1A.0332s0140, SapurV1A.0477s0130, SapurV1A.0347s0240, SapurV1A.0594s0050, SapurV1A.4893s0010, SapurV1A.0885s0050, SapurV1A.0551s0050, SapurV1A.0920s0110, SapurV1A.0221s0120, SapurV1A.0937s0030, SapurV1A.2176s0030, SapurV1A.1610s0020, SapurV1A.0324s0170, SapurV1A.0419s0010, SapurV1A.0896s0010, SapurV1A.0478s0020, SapurV1A.0065s0420, SapurV1A.1297s0010, SapurV1A.1610s0010, SapurV1A.0690s0050, SapurV1A.0277s0050, SapurV1A.0236s0320, SapurV1A.0671s0080,
SapurV1A.0217s0180, SapurV1A.0558s0130, SapurV1A.0203s0160, SapurV1A.0128s0010, SapurV1A.0357s0170, SapurV1A.0018s0080, SapurV1A.0104s0120, SapurV1A.1773s0040, SapurV1A.1897s0070, SapurV1A.1095s0020, SapurV1A.5510s0010, SapurV1A.0604s0180, SapurV1A.0401s0190, SapurV1A.0038s0200, SapurV1A.0008s0020, SapurV1A.0024s0310, SapurV1A.0376s0090, SapurV1A.0182s0260, SapurV1A.0868s0060, SapurV1A.1377s0100, SapurV1A.0032s0600, SapurV1A.1389s0070, SapurV1A.0489s0030, SapurV1A.0059s0120, SapurV1A.0939s0090,
SapurV1A.0278s0090, SapurV1A.0049s0260, SapurV1A.0014s0520, SapurV1A.0006s1290, SapurV1A.0690s0200, SapurV1A.1912s0020, SapurV1A.0124s0010, SapurV1A.0014s0420, SapurV1A.2354s0060, SapurV1A.0046s0390, SapurV1A.0463s0140, SapurV1A.1895s0020, SapurV1A.0263s0190, SapurV1A.0338s0330, SapurV1A.0382s0010, SapurV1A.0086s0180, SapurV1A.1496s0100, SapurV1A.1937s0010, SapurV1A.0845s0080, SapurV1A.0727s0130, SapurV1A.0062s0400, SapurV1A.7809s0010, SapurV1A.0063s0060, SapurV1A.0361s0300, SapurV1A.1544s0060,
SapurV1A.0025s0470, SapurV1A.0301s0010, SapurV1A.5003s0010, SapurV1A.0149s0510, SapurV1A.2860s0020, SapurV1A.0074s0030, SapurV1A.3019s0010, SapurV1A.0456s0010, SapurV1A.0038s0640, SapurV1A.0003s0700, SapurV1A.0595s0170, SapurV1A.0038s0670, SapurV1A.0522s0050, SapurV1A.2062s0010, SapurV1A.2746s0020, SapurV1A.0387s0180, SapurV1A.0579s0030, SapurV1A.0176s0350, SapurV1A.0255s0150, SapurV1A.0028s0730, SapurV1A.0449s0160, SapurV1A.0578s0150, SapurV1A.0295s0100, SapurV1A.0024s0880, SapurV1A.4643s0010,
SapurV1A.0519s0130, SapurV1A.0047s0260, SapurV1A.0577s0040, SapurV1A.0783s0060, SapurV1A.0586s0080, SapurV1A.0260s0030, SapurV1A.0008s1050, SapurV1A.0057s0190, SapurV1A.0218s0020, SapurV1A.0205s0410, SapurV1A.0017s0320, SapurV1A.0119s0030, SapurV1A.0172s0200, SapurV1A.0053s0100, SapurV1A.0111s0340, SapurV1A.0364s0030, SapurV1A.0854s0060, SapurV1A.0100s0280, SapurV1A.0011s0500, SapurV1A.0136s0060, SapurV1A.2420s0010, SapurV1A.1414s0030, SapurV1A.0930s0150, SapurV1A.0022s0630, SapurV1A.0803s0190,
SapurV1A.0006s1000, SapurV1A.0264s0440, SapurV1A.0210s0230, SapurV1A.0041s0490, SapurV1A.0086s0360, SapurV1A.0052s0280, SapurV1A.0226s0300, SapurV1A.0840s0060, SapurV1A.0246s0200, SapurV1A.0272s0050, SapurV1A.5725s0010, SapurV1A.0910s0030, SapurV1A.0653s0020, SapurV1A.0220s0400, SapurV1A.0142s0320, SapurV1A.0018s0470, SapurV1A.0915s0050, SapurV1A.0115s0050, SapurV1A.0201s0060, SapurV1A.0075s0010, SapurV1A.2188s0040, SapurV1A.5421s0010, SapurV1A.0575s0050, SapurV1A.0321s0080, SapurV1A.0132s0020,
SapurV1A.0640s0010, SapurV1A.0476s0250, SapurV1A.0009s0120, SapurV1A.0594s0180, SapurV1A.0850s0170, SapurV1A.0607s0220, SapurV1A.0420s0070, SapurV1A.0011s0610, SapurV1A.0386s0120, SapurV1A.1310s0060, SapurV1A.1744s0030, SapurV1A.1182s0010, SapurV1A.0953s0070, SapurV1A.1086s0060, SapurV1A.7167s0010, SapurV1A.0299s0170, SapurV1A.1043s0020, SapurV1A.0811s0020, SapurV1A.0500s0290, SapurV1A.0013s0910, SapurV1A.0152s0250, SapurV1A.0242s0030, SapurV1A.0317s0200, SapurV1A.0476s0220, SapurV1A.0136s0270,
SapurV1A.0369s0400, SapurV1A.0230s0330, SapurV1A.0782s0100, SapurV1A.0173s0070, SapurV1A.0325s0240, SapurV1A.2528s0010, SapurV1A.0515s0010, SapurV1A.4198s0010, SapurV1A.0340s0250, SapurV1A.7879s0010, SapurV1A.1798s0020, SapurV1A.0524s0030, SapurV1A.0603s0030, SapurV1A.5743s0010, SapurV1A.0005s0230, SapurV1A.2117s0050, SapurV1A.3406s0040, SapurV1A.0508s0160, SapurV1A.0003s0120, SapurV1A.0917s0060, SapurV1A.0079s0250, SapurV1A.0179s0050, SapurV1A.0058s0640, SapurV1A.0245s0170, SapurV1A.1141s0040,
SapurV1A.2292s0040, SapurV1A.1942s0010, SapurV1A.0071s0280, SapurV1A.0435s0150, SapurV1A.1636s0050, SapurV1A.0014s0900, SapurV1A.0614s0100, SapurV1A.2771s0040, SapurV1A.0147s0410, SapurV1A.0250s0260, SapurV1A.0768s0050, SapurV1A.0801s0140, SapurV1A.1783s0010, SapurV1A.0959s0020, SapurV1A.0459s0130, SapurV1A.0021s0080, SapurV1A.0123s0130, SapurV1A.0597s0110, SapurV1A.0171s0270, SapurV1A.1365s0050, SapurV1A.2617s0010, SapurV1A.1741s0020, SapurV1A.0378s0210, SapurV1A.0985s0070, SapurV1A.0124s0140,
SapurV1A.0235s0180, SapurV1A.1409s0070, SapurV1A.0002s1120, SapurV1A.0167s0380, SapurV1A.0533s0230, SapurV1A.4408s0010, SapurV1A.0162s0130, SapurV1A.0166s0040, SapurV1A.0405s0030, SapurV1A.0198s0020, SapurV1A.0220s0480, SapurV1A.0025s0110, SapurV1A.0068s0760, SapurV1A.3047s0030, SapurV1A.0191s0020, SapurV1A.0043s0850, SapurV1A.0086s0090, SapurV1A.1164s0040, SapurV1A.0155s0380, SapurV1A.0377s0140, SapurV1A.0424s0010, SapurV1A.0311s0290, SapurV1A.0147s0330, SapurV1A.0053s0800, SapurV1A.0076s0100,
SapurV1A.0059s0570, SapurV1A.0278s0160, SapurV1A.1327s0070, SapurV1A.0971s0070, SapurV1A.0096s0120, SapurV1A.0375s0260, SapurV1A.1573s0080, SapurV1A.1531s0060, SapurV1A.0854s0090, SapurV1A.6501s0010, SapurV1A.0166s0400, SapurV1A.0482s0170, SapurV1A.0059s0390, SapurV1A.2229s0010, SapurV1A.0094s0230, SapurV1A.0014s0370, SapurV1A.1518s0030, SapurV1A.0805s0150, SapurV1A.0352s0110, SapurV1A.0137s0210, SapurV1A.2028s0040, SapurV1A.0088s0050, SapurV1A.0243s0260, SapurV1A.0012s0900, SapurV1A.1477s0030,
SapurV1A.1256s0040, SapurV1A.0169s0240, SapurV1A.0343s0010, SapurV1A.3538s0020, SapurV1A.0492s0220, SapurV1A.0816s0090, SapurV1A.0056s0610, SapurV1A.1420s0010, SapurV1A.1545s0070, SapurV1A.5639s0010, SapurV1A.1446s0020, SapurV1A.0141s0120, SapurV1A.0514s0150, SapurV1A.0527s0290, SapurV1A.4287s0020, SapurV1A.0068s0830, SapurV1A.0332s0200, SapurV1A.0283s0270, SapurV1A.0030s0480, SapurV1A.2260s0020, SapurV1A.0267s0170, SapurV1A.0047s0040, SapurV1A.0004s0590, SapurV1A.0138s0190, SapurV1A.0760s0010,
SapurV1A.2415s0040, SapurV1A.0151s0290, SapurV1A.0528s0030, SapurV1A.1073s0040, SapurV1A.0168s0050, SapurV1A.0507s0260, SapurV1A.0871s0010, SapurV1A.0057s0220, SapurV1A.0142s0070, SapurV1A.0540s0030, SapurV1A.1660s0020, SapurV1A.4668s0010, SapurV1A.0155s0390, SapurV1A.0304s0210, SapurV1A.1486s0120, SapurV1A.0396s0170, SapurV1A.0173s0240, SapurV1A.0504s0160, SapurV1A.0014s0620, SapurV1A.0723s0010, SapurV1A.0878s0130, SapurV1A.0230s0230, SapurV1A.0310s0240, SapurV1A.0240s0050, SapurV1A.0187s0350,
SapurV1A.0507s0180, SapurV1A.0367s0340, SapurV1A.4952s0010, SapurV1A.1190s0030, SapurV1A.1442s0030, SapurV1A.0768s0150, SapurV1A.1486s0080, SapurV1A.0077s0110, SapurV1A.0069s0350, SapurV1A.0759s0100, SapurV1A.2032s0010, SapurV1A.0307s0180, SapurV1A.3355s0010, SapurV1A.1668s0020, SapurV1A.0195s0250, SapurV1A.0185s0010, SapurV1A.0139s0410, SapurV1A.2062s0030, SapurV1A.0197s0200, SapurV1A.2664s0040, SapurV1A.0798s0220, SapurV1A.0839s0010, SapurV1A.0155s0040, SapurV1A.0001s0280, SapurV1A.0053s0390,
SapurV1A.0077s0370, SapurV1A.0105s0310, SapurV1A.1506s0020, SapurV1A.1472s0060, SapurV1A.1092s0050, SapurV1A.0288s0100, SapurV1A.5512s0010, SapurV1A.1330s0030, SapurV1A.1119s0070, SapurV1A.1345s0080, SapurV1A.0272s0070, SapurV1A.0070s0390, SapurV1A.2621s0020, SapurV1A.0348s0300, SapurV1A.0518s0210, SapurV1A.0468s0160, SapurV1A.0039s0030, SapurV1A.0311s0130, SapurV1A.0916s0080, SapurV1A.0407s0060, SapurV1A.0199s0270, SapurV1A.0050s0410, SapurV1A.1668s0050, SapurV1A.0471s0010, SapurV1A.1328s0010,
SapurV1A.0887s0110, SapurV1A.0159s0300, SapurV1A.0015s0210, SapurV1A.0468s0140, SapurV1A.0036s0050, SapurV1A.0274s0050, SapurV1A.1714s0030, SapurV1A.2081s0020, SapurV1A.0662s0190, SapurV1A.0230s0150, SapurV1A.0442s0060, SapurV1A.2223s0030, SapurV1A.0431s0010, SapurV1A.0243s0070, SapurV1A.0047s0150, SapurV1A.0822s0110, SapurV1A.0039s0710, SapurV1A.0188s0540, SapurV1A.1442s0020, SapurV1A.0164s0500, SapurV1A.0127s0230, SapurV1A.2529s0020, SapurV1A.2651s0010, SapurV1A.0321s0350, SapurV1A.0305s0070,
SapurV1A.0017s0020, SapurV1A.0444s0040, SapurV1A.0404s0060, SapurV1A.0691s0200, SapurV1A.0224s0010, SapurV1A.0323s0170, SapurV1A.0104s0230, SapurV1A.0624s0130, SapurV1A.1223s0060, SapurV1A.0923s0110, SapurV1A.2585s0010, SapurV1A.0013s0960, SapurV1A.1051s0030, SapurV1A.0487s0170, SapurV1A.5012s0010, SapurV1A.0117s0030, SapurV1A.0588s0160, SapurV1A.0009s0440, SapurV1A.3270s0010, SapurV1A.0420s0330, SapurV1A.0345s0280, SapurV1A.0117s0270, SapurV1A.0773s0090, SapurV1A.0495s0090, SapurV1A.1139s0110,
SapurV1A.0675s0140, SapurV1A.1149s0050, SapurV1A.0293s0050, SapurV1A.0118s0400, SapurV1A.0004s0480, SapurV1A.0173s0290, SapurV1A.0224s0110, SapurV1A.0274s0240, SapurV1A.0550s0180, SapurV1A.0009s0990, SapurV1A.0554s0230, SapurV1A.0263s0070, SapurV1A.5545s0010, SapurV1A.0411s0270, SapurV1A.0474s0090, SapurV1A.0017s1010, SapurV1A.0048s0020, SapurV1A.0272s0240, SapurV1A.0235s0260, SapurV1A.1290s0100, SapurV1A.3015s0030, SapurV1A.0163s0390, SapurV1A.0662s0010, SapurV1A.0229s0320, SapurV1A.0278s0050,
SapurV1A.0863s0160, SapurV1A.0699s0240, SapurV1A.0021s0540, SapurV1A.0030s0460, SapurV1A.0436s0110, SapurV1A.0123s0340, SapurV1A.0004s1160, SapurV1A.4653s0010, SapurV1A.1755s0020, SapurV1A.0125s0060, SapurV1A.0820s0040, SapurV1A.0008s0720, SapurV1A.0007s0110, SapurV1A.0019s1110, SapurV1A.2539s0020, SapurV1A.0951s0050, SapurV1A.0372s0050, SapurV1A.0956s0110, SapurV1A.0667s0210, SapurV1A.4361s0010, SapurV1A.0707s0030, SapurV1A.0073s0260, SapurV1A.0264s0480, SapurV1A.0587s0010, SapurV1A.0236s0270,
SapurV1A.1630s0040, SapurV1A.2116s0010, SapurV1A.1886s0030, SapurV1A.1720s0030, SapurV1A.0147s0290, SapurV1A.2088s0020, SapurV1A.0790s0080, SapurV1A.0305s0130, SapurV1A.1730s0060, SapurV1A.0269s0090, SapurV1A.2187s0040, SapurV1A.0086s0450, SapurV1A.0024s0340, SapurV1A.0802s0250, SapurV1A.0521s0150, SapurV1A.3584s0010, SapurV1A.0401s0200, SapurV1A.0730s0150, SapurV1A.0276s0120, SapurV1A.1100s0080, SapurV1A.0017s0920, SapurV1A.2003s0050, SapurV1A.0063s0360, SapurV1A.0187s0230, SapurV1A.0174s0180,
SapurV1A.0005s0590, SapurV1A.1998s0040, SapurV1A.2777s0040, SapurV1A.0067s0060, SapurV1A.0846s0090, SapurV1A.0484s0240, SapurV1A.0003s0760, SapurV1A.0008s0690, SapurV1A.0460s0170, SapurV1A.1160s0100, SapurV1A.0696s0060, SapurV1A.0298s0300, SapurV1A.0068s0530, SapurV1A.0176s0540, SapurV1A.0866s0040, SapurV1A.1131s0040, SapurV1A.4381s0020, SapurV1A.0394s0260, SapurV1A.0399s0230, SapurV1A.2234s0040, SapurV1A.0426s0020, SapurV1A.0205s0200, SapurV1A.0004s1040, SapurV1A.6694s0010, SapurV1A.0339s0020,
SapurV1A.0477s0290, SapurV1A.0009s0740, SapurV1A.0039s0250, SapurV1A.0280s0160, SapurV1A.0318s0070, SapurV1A.0249s0230, SapurV1A.4862s0010, SapurV1A.0956s0010, SapurV1A.1412s0120, SapurV1A.0153s0210, SapurV1A.0894s0180, SapurV1A.0817s0030, SapurV1A.0909s0120, SapurV1A.0717s0060, SapurV1A.1342s0010, SapurV1A.0534s0010, SapurV1A.0969s0030, SapurV1A.1096s0090, SapurV1A.0099s0270, SapurV1A.0498s0260, SapurV1A.0106s0100, SapurV1A.0002s0860, SapurV1A.0806s0150, SapurV1A.0006s0180, SapurV1A.0129s0150,
SapurV1A.0548s0010, SapurV1A.0130s0500, SapurV1A.0057s0380, SapurV1A.0963s0120, SapurV1A.0057s0410, SapurV1A.0410s0100, SapurV1A.0168s0260, SapurV1A.0077s0170, SapurV1A.0401s0210, SapurV1A.0020s0660, SapurV1A.0643s0040, SapurV1A.0570s0010, SapurV1A.1212s0170, SapurV1A.0006s0090, SapurV1A.1086s0100, SapurV1A.1649s0010, SapurV1A.0219s0070, SapurV1A.2236s0020, SapurV1A.0078s0230, SapurV1A.0307s0030, SapurV1A.0725s0020, SapurV1A.0233s0120, SapurV1A.1428s0030, SapurV1A.0272s0180, SapurV1A.0205s0230,
SapurV1A.2243s0030, SapurV1A.0559s0120, SapurV1A.2489s0010, SapurV1A.0048s0660, SapurV1A.0008s0970, SapurV1A.4836s0010, SapurV1A.2265s0030, SapurV1A.2389s0030, SapurV1A.0976s0160, SapurV1A.0302s0110, SapurV1A.0269s0060, SapurV1A.0252s0300, SapurV1A.2538s0010, SapurV1A.2011s0010, SapurV1A.0088s0360, SapurV1A.0075s0130, SapurV1A.0053s0420, SapurV1A.0124s0020, SapurV1A.1436s0040, SapurV1A.0161s0020, SapurV1A.0243s0240, SapurV1A.0667s0120, SapurV1A.0165s0180, SapurV1A.0024s0010, SapurV1A.0233s0020,
SapurV1A.0060s0690, SapurV1A.0006s1190, SapurV1A.1133s0030, SapurV1A.0487s0190, SapurV1A.3197s0010, SapurV1A.0395s0050, SapurV1A.0101s0260, SapurV1A.0764s0020, SapurV1A.1404s0020, SapurV1A.3885s0010, SapurV1A.0014s0560, SapurV1A.0739s0030, SapurV1A.1595s0050, SapurV1A.1438s0050, SapurV1A.0449s0300, SapurV1A.0389s0090, SapurV1A.0227s0090, SapurV1A.0013s0770, SapurV1A.0053s0470, SapurV1A.0828s0080, SapurV1A.1043s0050, SapurV1A.0030s0450, SapurV1A.0409s0060, SapurV1A.0256s0080, SapurV1A.0017s0600,
SapurV1A.0655s0130, SapurV1A.4377s0010, SapurV1A.0403s0070, SapurV1A.5628s0010, SapurV1A.0166s0110, SapurV1A.0053s0090, SapurV1A.0315s0080, SapurV1A.0311s0120, SapurV1A.0613s0140, SapurV1A.0637s0230, SapurV1A.0110s0110, SapurV1A.0172s0310, SapurV1A.0024s0050, SapurV1A.0407s0160, SapurV1A.0095s0120, SapurV1A.0510s0140, SapurV1A.1416s0020, SapurV1A.0762s0140, SapurV1A.4293s0010, SapurV1A.1820s0050, SapurV1A.0111s0060, SapurV1A.0556s0050, SapurV1A.1229s0060, SapurV1A.0137s0180, SapurV1A.0021s0810,
SapurV1A.0039s0570, SapurV1A.0281s0050, SapurV1A.0002s0360, SapurV1A.1813s0010, SapurV1A.0307s0040, SapurV1A.0017s0670, SapurV1A.0451s0240, SapurV1A.0072s0450, SapurV1A.0364s0050, SapurV1A.1422s0020, SapurV1A.0006s1060, SapurV1A.0373s0040, SapurV1A.0096s0440, SapurV1A.0703s0110, SapurV1A.0307s0160, SapurV1A.0624s0140, SapurV1A.3052s0020, SapurV1A.0034s0060, SapurV1A.0030s0180, SapurV1A.0352s0170, SapurV1A.0679s0100, SapurV1A.0086s0310, SapurV1A.1003s0040, SapurV1A.0127s0110, SapurV1A.0111s0040,
SapurV1A.0047s0060, SapurV1A.1023s0060, SapurV1A.0015s0820, SapurV1A.3773s0010, SapurV1A.1375s0030, SapurV1A.0299s0330, SapurV1A.0963s0130, SapurV1A.0040s0110, SapurV1A.0074s0020, SapurV1A.1005s0030, SapurV1A.0015s0430, SapurV1A.0018s0320, SapurV1A.0593s0070, SapurV1A.0180s0340, SapurV1A.0450s0150, SapurV1A.2227s0030, SapurV1A.0086s0060, SapurV1A.0081s0450, SapurV1A.2588s0040, SapurV1A.1347s0020, SapurV1A.0398s0030, SapurV1A.0057s0480, SapurV1A.1225s0120, SapurV1A.1239s0040, SapurV1A.0288s0180,
SapurV1A.0036s0300, SapurV1A.0774s0070, SapurV1A.0186s0230, SapurV1A.0108s0230, SapurV1A.0034s0250, SapurV1A.0100s0250, SapurV1A.0948s0040, SapurV1A.1561s0070, SapurV1A.0779s0190, SapurV1A.2474s0010, SapurV1A.0055s0120, SapurV1A.0976s0060, SapurV1A.0480s0150, SapurV1A.0020s0580, SapurV1A.0858s0130, SapurV1A.0510s0170, SapurV1A.0227s0120, SapurV1A.0387s0230, SapurV1A.0229s0230, SapurV1A.1328s0070, SapurV1A.4639s0020, SapurV1A.0419s0270, SapurV1A.0070s0920, SapurV1A.0090s0010, SapurV1A.1155s0060,
SapurV1A.0375s0210, SapurV1A.0053s0850, SapurV1A.0829s0020, SapurV1A.1153s0020, SapurV1A.3517s0030, SapurV1A.0760s0050, SapurV1A.0124s0430, SapurV1A.0805s0130, SapurV1A.0095s0200, SapurV1A.1356s0010, SapurV1A.0509s0010, SapurV1A.0342s0030, SapurV1A.0292s0010, SapurV1A.0075s0230, SapurV1A.0626s0120, SapurV1A.0352s0080, SapurV1A.0948s0150, SapurV1A.0160s0030, SapurV1A.0445s0120, SapurV1A.0537s0070, SapurV1A.0198s0100, SapurV1A.1377s0010, SapurV1A.1266s0100, SapurV1A.0040s0100, SapurV1A.0080s0010,
SapurV1A.2723s0030, SapurV1A.0215s0400, SapurV1A.0152s0370, SapurV1A.0210s0040, SapurV1A.0035s0470, SapurV1A.0826s0010, SapurV1A.0080s0420, SapurV1A.1449s0060, SapurV1A.0090s0100, SapurV1A.0205s0290, SapurV1A.0733s0090, SapurV1A.1799s0010, SapurV1A.0557s0310, SapurV1A.0229s0200, SapurV1A.1238s0060, SapurV1A.0171s0310, SapurV1A.0360s0170, SapurV1A.0009s0980, SapurV1A.0173s0150, SapurV1A.0080s0450, SapurV1A.0761s0100, SapurV1A.0465s0080, SapurV1A.0647s0160, SapurV1A.1080s0030, SapurV1A.2069s0040,
SapurV1A.0093s0530, SapurV1A.1401s0040, SapurV1A.0751s0140, SapurV1A.0396s0050, SapurV1A.6656s0010, SapurV1A.0145s0140, SapurV1A.0252s0140, SapurV1A.0091s0170, SapurV1A.0894s0120, SapurV1A.0107s0010, SapurV1A.0668s0080, SapurV1A.0189s0330, SapurV1A.0957s0030, SapurV1A.0734s0140, SapurV1A.0140s0290, SapurV1A.0113s0180, SapurV1A.1781s0040, SapurV1A.0086s0020, SapurV1A.0120s0110, SapurV1A.0295s0130, SapurV1A.0137s0120, SapurV1A.1296s0080, SapurV1A.0009s1370, SapurV1A.0348s0040, SapurV1A.2465s0020,
SapurV1A.0432s0040, SapurV1A.1771s0040, SapurV1A.0712s0010, SapurV1A.0031s0280, SapurV1A.1114s0070, SapurV1A.1767s0020, SapurV1A.0130s0390, SapurV1A.0825s0100, SapurV1A.0172s0050, SapurV1A.0218s0070, SapurV1A.0879s0020, SapurV1A.0020s0430, SapurV1A.0167s0440, SapurV1A.0154s0320, SapurV1A.0094s0510, SapurV1A.0024s0890, SapurV1A.4071s0020, SapurV1A.0216s0060, SapurV1A.0320s0100, SapurV1A.0643s0030, SapurV1A.0042s0450, SapurV1A.5427s0010, SapurV1A.0630s0080, SapurV1A.0524s0060, SapurV1A.0367s0140,
SapurV1A.0115s0360, SapurV1A.2568s0010, SapurV1A.0081s0500, SapurV1A.2093s0010, SapurV1A.1292s0010, SapurV1A.0363s0090, SapurV1A.0153s0170, SapurV1A.0144s0070, SapurV1A.1029s0090, SapurV1A.0081s0720, SapurV1A.0053s0240, SapurV1A.0116s0060, SapurV1A.0989s0010, SapurV1A.0164s0270, SapurV1A.0383s0060, SapurV1A.0456s0150, SapurV1A.0130s0150, SapurV1A.0098s0520, SapurV1A.0094s0290, SapurV1A.0057s0300, SapurV1A.1617s0110, SapurV1A.0009s1050, SapurV1A.0601s0140, SapurV1A.0014s0310, SapurV1A.1571s0080,
SapurV1A.3661s0010, SapurV1A.0226s0010, SapurV1A.0931s0040, SapurV1A.1211s0070, SapurV1A.0430s0170, SapurV1A.0118s0550, SapurV1A.0348s0370, SapurV1A.0158s0390, SapurV1A.0751s0130, SapurV1A.1596s0030, SapurV1A.0857s0230, SapurV1A.0294s0390, SapurV1A.0016s0440, SapurV1A.0213s0330, SapurV1A.2537s0020, SapurV1A.0425s0230, SapurV1A.0081s0030, SapurV1A.0981s0030, SapurV1A.1543s0020, SapurV1A.2144s0010, SapurV1A.0029s0200, SapurV1A.3280s0010, SapurV1A.0760s0100, SapurV1A.0463s0150, SapurV1A.0765s0080,
SapurV1A.1154s0040, SapurV1A.0151s0260, SapurV1A.0363s0160, SapurV1A.0022s0560, SapurV1A.1022s0080, SapurV1A.0192s0230, SapurV1A.3567s0030, SapurV1A.1034s0040, SapurV1A.1081s0110, SapurV1A.0690s0140, SapurV1A.0152s0500, SapurV1A.1482s0030, SapurV1A.0005s0200, SapurV1A.1070s0030, SapurV1A.0125s0560, SapurV1A.0013s0010, SapurV1A.0105s0140, SapurV1A.0314s0070, SapurV1A.0203s0170, SapurV1A.0434s0060, SapurV1A.0702s0030, SapurV1A.0255s0030, SapurV1A.0561s0040, SapurV1A.0008s0740, SapurV1A.0160s0060,
SapurV1A.4322s0010, SapurV1A.0684s0130, SapurV1A.0937s0100, SapurV1A.0058s0010, SapurV1A.0361s0170, SapurV1A.0724s0090, SapurV1A.1866s0020, SapurV1A.0078s0010, SapurV1A.0157s0210, SapurV1A.0388s0160, SapurV1A.0060s0120, SapurV1A.1207s0010, SapurV1A.0630s0020, SapurV1A.0756s0070, SapurV1A.0704s0080, SapurV1A.0418s0160, SapurV1A.0299s0340, SapurV1A.1656s0020, SapurV1A.0917s0120, SapurV1A.0498s0200, SapurV1A.0229s0150, SapurV1A.0009s0700, SapurV1A.0354s0030, SapurV1A.0629s0110, SapurV1A.0223s0230,
SapurV1A.1034s0090, SapurV1A.3127s0030, SapurV1A.0182s0090, SapurV1A.0014s0480, SapurV1A.1588s0020, SapurV1A.0029s0590, SapurV1A.0699s0260, SapurV1A.0486s0170, SapurV1A.0142s0380, SapurV1A.0097s0120, SapurV1A.2962s0010, SapurV1A.2253s0020, SapurV1A.0043s0370, SapurV1A.0596s0220, SapurV1A.0348s0220, SapurV1A.0808s0170, SapurV1A.2080s0020, SapurV1A.0673s0060, SapurV1A.0660s0160, SapurV1A.0262s0280, SapurV1A.1326s0080, SapurV1A.0594s0020, SapurV1A.0018s0600, SapurV1A.0087s0220, SapurV1A.0070s0470,
SapurV1A.0016s1290, SapurV1A.2407s0010, SapurV1A.0056s0180, SapurV1A.0149s0370, SapurV1A.0417s0250, SapurV1A.4162s0010, SapurV1A.0125s0460, SapurV1A.0573s0120, SapurV1A.8654s0010, SapurV1A.0118s0060, SapurV1A.0128s0380, SapurV1A.0045s0230, SapurV1A.0204s0210, SapurV1A.0924s0020, SapurV1A.0090s0130, SapurV1A.3486s0010, SapurV1A.1304s0100, SapurV1A.0391s0040, SapurV1A.0134s0040, SapurV1A.0028s0720, SapurV1A.1213s0060, SapurV1A.0757s0090, SapurV1A.0028s0020, SapurV1A.0969s0040, SapurV1A.0053s0320,
SapurV1A.0345s0290, SapurV1A.0059s0270, SapurV1A.0002s1190, SapurV1A.0834s0010, SapurV1A.5492s0010, SapurV1A.0180s0280, SapurV1A.0157s0090, SapurV1A.0406s0230, SapurV1A.0051s0680, SapurV1A.4571s0010, SapurV1A.0476s0040, SapurV1A.1176s0040, SapurV1A.0794s0030, SapurV1A.0507s0060, SapurV1A.0658s0040, SapurV1A.1244s0060, SapurV1A.0458s0030, SapurV1A.0192s0260, SapurV1A.0043s0140, SapurV1A.1095s0010, SapurV1A.0964s0020, SapurV1A.0229s0040, SapurV1A.0029s0450, SapurV1A.0359s0200, SapurV1A.2388s0030,
SapurV1A.0326s0240, SapurV1A.0192s0220, SapurV1A.2753s0020, SapurV1A.0084s0630, SapurV1A.0685s0250, SapurV1A.0684s0150, SapurV1A.0070s0630, SapurV1A.0871s0090, SapurV1A.1304s0060, SapurV1A.0881s0010, SapurV1A.1330s0020, SapurV1A.1086s0130, SapurV1A.0089s0500, SapurV1A.2497s0010, SapurV1A.1459s0050, SapurV1A.1383s0130, SapurV1A.0794s0010, SapurV1A.1107s0060, SapurV1A.0049s0300, SapurV1A.0005s1180, SapurV1A.0450s0080, SapurV1A.1623s0070, SapurV1A.1318s0030, SapurV1A.5118s0010, SapurV1A.1839s0060,
SapurV1A.0197s0220, SapurV1A.0214s0220, SapurV1A.1499s0050, SapurV1A.1265s0010, SapurV1A.0047s0570, SapurV1A.0407s0210, SapurV1A.0529s0040, SapurV1A.0392s0090, SapurV1A.0977s0050, SapurV1A.0406s0270, SapurV1A.0081s0570, SapurV1A.0272s0170, SapurV1A.0416s0130, SapurV1A.0312s0030, SapurV1A.0803s0050, SapurV1A.0088s0540, SapurV1A.1240s0080, SapurV1A.0033s0380, SapurV1A.0655s0080, SapurV1A.0221s0010, SapurV1A.0140s0440, SapurV1A.0090s0820, SapurV1A.0949s0130, SapurV1A.1829s0060, SapurV1A.2114s0020,
SapurV1A.0016s0350, SapurV1A.0138s0160, SapurV1A.0046s0440, SapurV1A.0518s0090, SapurV1A.1066s0060, SapurV1A.1105s0100, SapurV1A.1250s0010, SapurV1A.0123s0100, SapurV1A.0034s0570, SapurV1A.0225s0260, SapurV1A.0649s0140, SapurV1A.1523s0010, SapurV1A.0182s0140, SapurV1A.0023s0100, SapurV1A.0525s0130, SapurV1A.1124s0160, SapurV1A.0063s0500, SapurV1A.0013s1020, SapurV1A.0379s0170, SapurV1A.0083s0280, SapurV1A.0475s0120, SapurV1A.0491s0160, SapurV1A.0616s0150, SapurV1A.0468s0340, SapurV1A.0626s0140,
SapurV1A.3578s0010, SapurV1A.0036s0570, SapurV1A.1601s0040, SapurV1A.2376s0020, SapurV1A.0311s0080, SapurV1A.0167s0330, SapurV1A.1061s0010, SapurV1A.0033s0600, SapurV1A.0403s0170, SapurV1A.0910s0280, SapurV1A.0037s0720, SapurV1A.0218s0150, SapurV1A.0072s0700, SapurV1A.0768s0180, SapurV1A.0330s0250, SapurV1A.0231s0100, SapurV1A.0214s0120, SapurV1A.0254s0210, SapurV1A.0648s0120, SapurV1A.0733s0120, SapurV1A.0176s0260, SapurV1A.1171s0100, SapurV1A.0354s0210, SapurV1A.1069s0070, SapurV1A.1171s0070,
SapurV1A.0853s0060, SapurV1A.0391s0030, SapurV1A.0047s0470, SapurV1A.0769s0090, SapurV1A.1310s0070, SapurV1A.1396s0040, SapurV1A.0425s0190, SapurV1A.0674s0020, SapurV1A.0085s0310, SapurV1A.0009s0760, SapurV1A.0459s0100, SapurV1A.0190s0220, SapurV1A.0014s1240, SapurV1A.0127s0220, SapurV1A.0523s0220, SapurV1A.1899s0050, SapurV1A.1496s0050, SapurV1A.0501s0160, SapurV1A.0154s0130, SapurV1A.0086s0540, SapurV1A.1436s0080, SapurV1A.0601s0250, SapurV1A.0120s0270, SapurV1A.0530s0010, SapurV1A.0775s0070,
SapurV1A.0239s0260, SapurV1A.0061s0280, SapurV1A.1737s0020, SapurV1A.0051s0180, SapurV1A.0087s0080, SapurV1A.0493s0290, SapurV1A.1875s0020, SapurV1A.0098s0110, SapurV1A.1540s0060, SapurV1A.0021s0970, SapurV1A.1532s0060, SapurV1A.0407s0240, SapurV1A.0262s0260, SapurV1A.0033s0240, SapurV1A.3234s0010, SapurV1A.1030s0010, SapurV1A.0308s0210, SapurV1A.0216s0210, SapurV1A.0394s0280, SapurV1A.1577s0060, SapurV1A.1292s0030, SapurV1A.1458s0030, SapurV1A.0602s0030, SapurV1A.1591s0010, SapurV1A.0705s0140,
SapurV1A.0023s0070, SapurV1A.0057s0100, SapurV1A.1230s0050, SapurV1A.0059s0050, SapurV1A.0005s1080, SapurV1A.0060s0310, SapurV1A.0869s0190, SapurV1A.5075s0010, SapurV1A.0187s0400, SapurV1A.0307s0110, SapurV1A.1068s0110, SapurV1A.0056s0660, SapurV1A.1531s0010, SapurV1A.0237s0520, SapurV1A.0640s0090, SapurV1A.0169s0120, SapurV1A.0862s0190, SapurV1A.1373s0040, SapurV1A.0721s0040, SapurV1A.0471s0020, SapurV1A.0092s0360, SapurV1A.0117s0160, SapurV1A.1911s0030, SapurV1A.0587s0200, SapurV1A.0028s0190
